Organism: Nonomuraea fuscirosea. Proteins placed by automatic annotation (unreviewed entries).

Sub-pathway: FAD from FMN
Step 1 of 1: FAD synthase (EC 2.7.7.2); riboflavin kinase (EC 2.7.1.26). Genes: B0I32_102170 (A0A2T0N8L2)
  FMN + ATP + H(+) = FAD + diphosphate [RHEA:17237]
  riboflavin + ATP = FMN + ADP + H(+) [RHEA:14357]

Pathway: FAD biosynthesis (cofactor biosynthesis) in Nonomuraea fuscirosea.
